Subunit: SLC41A1
Organism: Homo sapiens

Predicted complexes listed under this subunit:
- SLC41A1, SLC35A5 [hu.MAP3]